Nitrotoluene degradation - Veillonella atypica
KEGG pathway vat00633
Organism: Veillonella atypica (Prokaryotes > Bacteria > other Bacillota > Veillonella)
Projected from a reference pathway through KEGG orthologs, so not all of it need apply to this organism.
Class: Metabolism > Xenobiotics biodegradation and metabolism

Reactions
  2,4-Diamino-6-nitrotoluene <=> 2,4-Diamino-6-hydroxylaminotoluene (R08034, EC 1.12.99.6, 1.2.7.4). Catalysed by anaerobic carbon-monoxide dehydrogenase catalytic subunit: B7L28_00930; hydrogenase large subunit: B7L28_05955; hydrogenase small subunit: B7L28_05960.
